RNA polymerase - Halioglobus sp. Uisw_031
KEGG pathway haui03020
Organism: Halioglobus sp. Uisw_031 (Prokaryotes > Bacteria > other Gammaproteobacteria > Halioglobus)
Genes are placed on KEGG's reference pathway by orthology. The organism may not use every step.
Only part of this genome's gene assignments is listed here.
Class: Genetic Information Processing > Transcription

[Genes]
- rpoC (ABXT62_03220): DNA-directed RNA polymerase subunit beta' [K03046; EC 2.7.7.6]
- rpoZ (ABXT62_16495): DNA-directed RNA polymerase subunit omega [K03060; EC 2.7.7.6]
